One subsystem of EMBL GEMs Luteibacter rhizovicinus DSM 16549, a genome-scale metabolic model of Luteibacter rhizovicinus DSM 16549: 20 reactions and 24 genes.
The model file names no subsystems; reactions are grouped by the subsystem or pathway that their identifiers have in BiGG, VMH, KEGG or MetaCyc, so a group may be only a fragment of its pathway.

- Ethanol + NADP+ <=> Acetaldehyde + H+ + NADPH in the cytosol. Alcohol dehydrogenase (ethanol, NADP) (EC 1.1.1.1, 1.1.1.184, 1.1.1.2), encoded by WP_046965866.1 or WP_046965921.1 or WP_046968115.1.
- D-Glycerate 2-phosphate <=> H2O + Phosphoenolpyruvate in the cytosol. Enolase (EC 4.2.1.11), encoded by WP_046967321.1.
- ADP + H+ + Phosphoenolpyruvate => ATP + Pyruvate in the cytosol. Pyruvate kinase (EC 2.7.1.40), encoded by WP_046968558.1 or WP_046968733.1.
- CoA + NAD+ + Pyruvate => Acetyl-CoA + CO2 + NADH in the cytosol. Pyruvate dehydrogenase (EC 2.3.1.12), encoded by WP_046966896.1 and WP_046967888.1 and WP_046967889.1.
- ATP + H2O + Pyruvate => AMP + 2 H+ + Phosphoenolpyruvate + Phosphate in the cytosol. Phosphoenolpyruvate synthase (EC 2.7.9.2), encoded by WP_046966779.1.
- ATP + D-Glucose => ADP + D-Glucose 6-phosphate + H+ in the cytosol. Hexokinase (D-glucose:ATP) (EC 2.7.1.2), encoded by WP_046966540.1.
- D-Glucose 6-phosphate <=> D-Fructose 6-phosphate in the cytosol. Glucose-6-phosphate isomerase (EC 5.3.1.9), encoded by WP_046967326.1.
- D-Fructose 6-phosphate <=> Dihydroxyacetone + Glyceraldehyde 3-phosphate in the cytosol. Fructose 6-phosphate aldolase (EC 4.1.2), no gene assigned.
- Glyceraldehyde 3-phosphate + NAD+ + Phosphate <=> 3-Phospho-D-glyceroyl phosphate + H+ + NADH in the cytosol. Glyceraldehyde-3-phosphate dehydrogenase (EC 1.2.1.59), encoded by WP_046968560.1.
- 3-Phospho-D-glycerate + ATP <=> 3-Phospho-D-glyceroyl phosphate + ADP in the cytosol. Phosphoglycerate kinase (EC 2.7.2.3), encoded by WP_046968548.1.
- Dihydroxyacetone phosphate <=> Glyceraldehyde 3-phosphate in the cytosol. Triose-phosphate isomerase (EC 5.3.1.1), encoded by WP_046966734.1.
- ATP + D-Fructose 6-phosphate => ADP + D-Fructose 1,6-bisphosphate + H+ in the cytosol. Phosphofructokinase (EC 2.7.1.11), no gene assigned.
- D-Fructose 1,6-bisphosphate + H2O => D-Fructose 6-phosphate + Phosphate in the cytosol. Fructose-bisphosphatase (EC 3.1.3.11), encoded by WP_046965787.1 or WP_046969457.1.
- GTP + Oxaloacetate => CO2 + GDP + Phosphoenolpyruvate in the cytosol. PEPCK re (EC 4.1.1.32), encoded by WP_046967011.1.
- D-Glycerate 2-phosphate <=> 3-Phospho-D-glycerate in the cytosol. Phosphoglycerate mutase (EC 5.4.2.12), encoded by WP_046966971.1 or WP_046969165.1 or WP_052767261.1.
- Glycogen => Branching glycogen in the cytosol. 1,4-alpha-glucan branching enzyme (glycogen -> bglycogen) (EC 2.4.1.18), encoded by WP_046966818.1.
- Branching glycogen => Glycogen in the cytosol. Glycogen debranching enzyme (bglycogen -> glycogen) (EC 2.4.1.18), encoded by WP_046965739.1.
- Glycogen + Phosphate => D-Glucose 1-phosphate in the cytosol. Glycogen phosphorylase, no gene assigned.
- ATP + D-Glucose 1-phosphate + H+ => ADPglucose + Diphosphate in the cytosol. Glucose-1-phosphate adenylyltransferase (EC 2.7.7.27), encoded by WP_046966714.1.
- ADPglucose => ADP + Glycogen + H+ in the cytosol. Glycogen synthase (ADPGlc) (EC 2.4.1.21), no gene assigned.

Subsystem: Glycolysis / Gluconeogenesis